UMP biosynthesis via salvage pathway in Rhodovulum strictum

Class: Pyrimidine metabolism. Proteins placed by automatic annotation (unreviewed entries).

Sub-pathway: UMP from uracil
Step 1 of 1: uracil phosphoribosyltransferase (EC 2.4.2.9). Genes: upp (GH815_09820, A0A844BJU2)
  UMP + diphosphate = 5-phospho-alpha-D-ribose 1-diphosphate + uracil [RHEA:13017]
